Riboflavin biosynthesis in Vulcanibacillus modesticaldus

Class: Cofactor biosynthesis. Proteins placed by automatic annotation (unreviewed entries).

Sub-pathway: 2-hydroxy-3-oxobutyl phosphate from D-ribulose 5-phosphate
Step 1 of 1: 3,4-dihydroxy-2-butanone-4-phosphate synthase (EC 4.1.99.12); GTP cyclohydrolase II (EC 3.5.4.25). Genes: ribBA (BHF71_08365, A0A1D2YVA6)
  D-ribulose 5-phosphate = (2S)-2-hydroxy-3-oxobutyl phosphate + formate + H(+) [RHEA:18457]
  GTP + 4 H2O = 2,5-diamino-6-hydroxy-4-(5-phosphoribosylamino)-pyrimidine + formate + 2 phosphate + 3 H(+) [RHEA:23704]

Sub-pathway: 5-amino-6-(D-ribitylamino)uracil from GTP
Step 2 of 4: diaminohydroxyphosphoribosylaminopyrimidine deaminase (EC 3.5.4.26); 5-amino-6-(5-phosphoribosylamino)uracil reductase (EC 1.1.1.193). Genes: BHF71_08375 (A0A1D2YV45)
  2,5-diamino-6-hydroxy-4-(5-phosphoribosylamino)-pyrimidine + H2O + H(+) = 5-amino-6-(5-phospho-D-ribosylamino)uracil + NH4(+) [RHEA:21868]
  5-amino-6-(5-phospho-D-ribitylamino)uracil + NADP(+) = 5-amino-6-(5-phospho-D-ribosylamino)uracil + NADPH + H(+) [RHEA:17845]

Sub-pathway: riboflavin from 2-hydroxy-3-oxobutyl phosphate and 5-amino-6-(D-ribitylamino)uracil
Step 1 of 2: 6,7-dimethyl-8-ribityllumazine synthase (EC 2.5.1.78). Genes: ribH (BHF71_08360, A0A1D2YV17)
  (2S)-2-hydroxy-3-oxobutyl phosphate + 5-amino-6-(D-ribitylamino)uracil = 6,7-dimethyl-8-(1-D-ribityl)lumazine + phosphate + 2 H2O + H(+) [RHEA:26152]
